Lysine degradation - Natranaerofaba carboxydovora
KEGG pathway ncd00310
Organism: Natranaerofaba carboxydovora (Prokaryotes > Bacteria > Clostridia > Natranaerofaba)
The steps and any description are KEGG's general ones. This genome's genes are matched to them by orthology.
Class: Metabolism > Amino acid metabolism

Reactions
* Acetoacetyl-CoA => Acetyl-CoA. 2 Acetyl-CoA <=> CoA + Acetoacetyl-CoA (R00238, EC 2.3.1.9). Catalysed by acetyl-CoA C-acetyltransferase: thlA_1 (ACONDI_00981), pcaF (ACONDI_01118), ACONDI_01164, ACONDI_01165, mmgA (ACONDI_02213), thlA_3 (ACONDI_02726).
* Enzyme N6-(dihydrolipoyl)lysine => Enzyme N6-(lipoyl)lysine. Enzyme N6-(dihydrolipoyl)lysine + NAD+ <=> Enzyme N6-(lipoyl)lysine + NADH + H+ (R07618, EC 1.8.1.4). Catalysed by dihydrolipoyl dehydrogenase: lpd_1 (ACONDI_01538), lpd_2 (ACONDI_01884), ACONDI_02412.
* Cadaverine => 5-Aminopentanal. Cadaverine + 2-Oxoglutarate <=> 5-Aminopentanal + L-Glutamate (R12214, EC 2.6.1.82). Catalysed by putrescine aminotransferase: pigE_1 (ACONDI_02928).
* L-Lysine <=> (3S)-3,6-Diaminohexanoate (R00461, EC 5.4.3.2). Catalysed by lysine 2,3-aminomutase: kamA (ACONDI_02750).
* D-Lysine <=> 6-Amino-2-oxohexanoate. D-Lysine + 2-Oxo acid <=> 6-Amino-2-oxohexanoate + D-Amino acid (R02851, EC 2.6.1.21). Catalysed by D-alanine transaminase: dat_2 (ACONDI_01237), dat_3 (ACONDI_01430).
* (2R,5S)-2,5-Diaminohexanoate <=> 2-Amino-5-oxohexanoate. (2R,5S)-2,5-Diaminohexanoate + H2O + NAD+ <=> 2-Amino-5-oxohexanoate + Ammonia + NADH + H+ (R04687, EC 1.4.1.12). Catalysed by 2,4-diaminopentanoate dehydrogenase: ord (ACONDI_00602).
* (2R,5S)-2,5-Diaminohexanoate <=> 2-Amino-5-oxohexanoate. (2R,5S)-2,5-Diaminohexanoate + H2O + NADP+ <=> 2-Amino-5-oxohexanoate + Ammonia + NADPH + H+ (R04688, EC 1.4.1.12). Catalysed by 2,4-diaminopentanoate dehydrogenase: ord.
